One subsystem of Aliivibrio_sp__A24_bc68__testmultiplegenomes_RAST_fbamodel_SEED_model (TheMEMOLab/SalmonMicrobialGenomeAtlas_SMGA), a genome-scale metabolic model of Aliivibrio sp.: 8 reactions and 11 genes.
The model file names no subsystems; reactions are grouped by the subsystem or pathway that their identifiers have in BiGG, VMH, KEGG or MetaCyc, so a group may be only a fragment of its pathway.

1. 3 oxo glutaryl acp methyl ester synthase
   Malonyl-acyl-carrierprotein- + Malonyl-acp-methyl-ester <-> CO2 + ACP + 3-Ketoglutaryl-ACP-methyl-ester  (cytosol_0)
   Genes: Aliivibrio_sp._A24_bc68__testmultiplegenomes.RAST.CDS.922 or Aliivibrio_sp._A24_bc68__testmultiplegenomes.RAST.CDS.1981 or (Aliivibrio_sp._A24_bc68__testmultiplegenomes.RAST.CDS.875 or Aliivibrio_sp._A24_bc68__testmultiplegenomes.RAST.CDS.904) or Aliivibrio_sp._A24_bc68__testmultiplegenomes.RAST.CDS.1984 or Aliivibrio_sp._A24_bc68__testmultiplegenomes.RAST.CDS.1997

2. 3-oxo-glutaryl-[acp] methyl ester reductase, EC 1.1.1.100
   NADPH + H+ + 3-Ketoglutaryl-ACP-methyl-ester <-> NADP + 3-Hydroxyglutaryl-ACP-methyl-ester  (cytosol_0)
   Genes: Aliivibrio_sp._A24_bc68__testmultiplegenomes.RAST.CDS.1982 or Aliivibrio_sp._A24_bc68__testmultiplegenomes.RAST.CDS.873

3. RXN-11477, EC 4.2.1.59
   3-Hydroxyglutaryl-ACP-methyl-ester -> H2O + Enoylglutaryl-ACP-methyl-esters  (cytosol_0)
   Genes: Aliivibrio_sp._A24_bc68__testmultiplegenomes.RAST.CDS.658

4. RXN-11478, EC 1.3.1.10
   NADPH + H+ + Enoylglutaryl-ACP-methyl-esters <-> NADP + Glutaryl-ACP-methyl-esters  (cytosol_0)
   Genes: Aliivibrio_sp._A24_bc68__testmultiplegenomes.RAST.CDS.1947

5. RXN-11479, EC 2.3.1.41
   Malonyl-acyl-carrierprotein- + Glutaryl-ACP-methyl-esters -> CO2 + ACP + 3-Ketopimeloyl-ACP-methyl-esters  (cytosol_0)
   Genes: Aliivibrio_sp._A24_bc68__testmultiplegenomes.RAST.CDS.922 or Aliivibrio_sp._A24_bc68__testmultiplegenomes.RAST.CDS.1984 or Aliivibrio_sp._A24_bc68__testmultiplegenomes.RAST.CDS.1997 or Aliivibrio_sp._A24_bc68__testmultiplegenomes.RAST.CDS.1981

6. 3-oxo-pimeloyl-[acp] methyl ester reductase, EC 1.1.1.100
   NADPH + H+ + 3-Ketopimeloyl-ACP-methyl-esters <-> NADP + 3-hydroxypimeloyl-ACP-methyl-esters  (cytosol_0)
   Genes: Aliivibrio_sp._A24_bc68__testmultiplegenomes.RAST.CDS.1982 or Aliivibrio_sp._A24_bc68__testmultiplegenomes.RAST.CDS.873

7. RXN-11481, EC 4.2.1.59
   3-hydroxypimeloyl-ACP-methyl-esters -> H2O + Enoylpimeloyl-ACP-methyl-esters  (cytosol_0)
   Genes: Aliivibrio_sp._A24_bc68__testmultiplegenomes.RAST.CDS.658

8. biotin synthase, EC 2.8.1.6
   2 S-Adenosyl-L-methionine + L-Cysteine + Dethiobiotin -> L-Alanine + 2 L-Methionine + BIOT + 2 5'-Deoxyadenosine  (cytosol_0)
   Genes: Aliivibrio_sp._A24_bc68__testmultiplegenomes.RAST.CDS.3415

Genes: Aliivibrio_sp._A24_bc68__testmultiplegenomes.RAST.CDS.1982, Aliivibrio_sp._A24_bc68__testmultiplegenomes.RAST.CDS.873, Aliivibrio_sp._A24_bc68__testmultiplegenomes.RAST.CDS.658, Aliivibrio_sp._A24_bc68__testmultiplegenomes.RAST.CDS.1947, Aliivibrio_sp._A24_bc68__testmultiplegenomes.RAST.CDS.922, Aliivibrio_sp._A24_bc68__testmultiplegenomes.RAST.CDS.1981, Aliivibrio_sp._A24_bc68__testmultiplegenomes.RAST.CDS.875, Aliivibrio_sp._A24_bc68__testmultiplegenomes.RAST.CDS.904, Aliivibrio_sp._A24_bc68__testmultiplegenomes.RAST.CDS.1984, Aliivibrio_sp._A24_bc68__testmultiplegenomes.RAST.CDS.1997, Aliivibrio_sp._A24_bc68__testmultiplegenomes.RAST.CDS.3415

Subsystem: biotin biosynthesis I